A KEGG organism pathway
Organism: Mycolicibacterium frederiksbergense (Prokaryotes > Bacteria > Actinomycetota > Mycolicibacterium)
Projected from a reference pathway through KEGG orthologs, so not all of it need apply to this organism.
Only part of this genome's gene assignments is listed here.

[Reactions]
- 4-Methyl-2-oxopentanoate + Thiamin diphosphate => 3-Methyl-1-hydroxybutyl-ThPP. 4-Methyl-2-oxopentanoate + Thiamin diphosphate <=> 3-Methyl-1-hydroxybutyl-ThPP + CO2 (R07601, EC 1.2.4.4). Catalysed by 2-oxoisovalerate dehydrogenase E1 component subunit alpha: pdhA (EXE63_24770); 2-oxoisovalerate dehydrogenase E1 component: EXE63_20155.
- 3-Methyl-1-hydroxybutyl-ThPP + Enzyme N6-(lipoyl)lysine <=> [Dihydrolipoyllysine-residue (2-methylpropanoyl)transferase] S-(3-methylbutanoyl)dihydrolipoyllysine + Thiamin diphosphate (R07602, EC 1.2.4.4). Catalysed by 2-oxoisovalerate dehydrogenase E1 component subunit alpha: pdhA; 2-oxoisovalerate dehydrogenase E1 component: EXE63_20155.
- [Dihydrolipoyllysine-residue (2-methylpropanoyl)transferase] S-(3-methylbutanoyl)dihydrolipoyllysine => 3-Methylbutanoyl-CoA + Enzyme N6-(dihydrolipoyl)lysine. 3-Methylbutanoyl-CoA + Enzyme N6-(dihydrolipoyl)lysine <=> CoA + [Dihydrolipoyllysine-residue (2-methylpropanoyl)transferase] S-(3-methylbutanoyl)dihydrolipoyllysine (R04097, EC 2.3.1.168). Catalysed by 2-oxoisovalerate dehydrogenase E2 component (dihydrolipoyl transacylase): EXE63_24780.
- Enzyme N6-(dihydrolipoyl)lysine => Enzyme N6-(lipoyl)lysine. Enzyme N6-(dihydrolipoyl)lysine + NAD+ <=> Enzyme N6-(lipoyl)lysine + NADH + H+ (R07618, EC 1.8.1.4). Catalysed by dihydrolipoyl dehydrogenase: lpdA (EXE63_10925).
- 3-Methylcrotonyl-CoA => 3-Methylglutaconyl-CoA. ATP + 3-Methylcrotonyl-CoA + HCO3- <=> ADP + Orthophosphate + 3-Methylglutaconyl-CoA (R04138, EC 6.4.1.4). Catalysed by 3-methylcrotonyl-CoA carboxylase alpha subunit: EXE63_24750; 3-methylcrotonyl-CoA carboxylase beta subunit: EXE63_24745.
- Propanoyl-CoA => (S)-Methylmalonyl-CoA. ATP + Propanoyl-CoA + HCO3- <=> ADP + Orthophosphate + (S)-Methylmalonyl-CoA (R01859, EC 6.4.1.3). Catalysed by propionyl-CoA/long-chain acyl-CoA carboxylase carboxyl transferase subunit: EXE63_07760.
- (S)-Methylmalonyl-CoA <=> (R)-Methylmalonyl-CoA. (R)-Methylmalonyl-CoA <=> (S)-Methylmalonyl-CoA (R02765, EC 5.1.99.1). Catalysed by methylmalonyl-CoA/ethylmalonyl-CoA epimerase: mce (EXE63_23815).
- (R)-Methylmalonyl-CoA <=> Succinyl-CoA (R00833, EC 5.4.99.2). Catalysed by methylmalonyl-CoA mutase, C-terminal domain: EXE63_24055.
- 3-Methyl-2-oxobutanoic acid + Thiamin diphosphate => 2-Methyl-1-hydroxypropyl-ThPP. 3-Methyl-2-oxobutanoic acid + Thiamin diphosphate <=> 2-Methyl-1-hydroxypropyl-ThPP + CO2 (R07599, EC 1.2.4.4). Catalysed by 2-oxoisovalerate dehydrogenase E1 component subunit alpha: pdhA; 2-oxoisovalerate dehydrogenase E1 component: EXE63_20155.
- 2-Methyl-1-hydroxypropyl-ThPP + Enzyme N6-(lipoyl)lysine <=> [Dihydrolipoyllysine-residue (2-methylpropanoyl)transferase] S-(2-methylpropanoyl)dihydrolipoyllysine + Thiamin diphosphate (R07600, EC 1.2.4.4). Catalysed by 2-oxoisovalerate dehydrogenase E1 component subunit alpha: pdhA; 2-oxoisovalerate dehydrogenase E1 component: EXE63_20155.
- (S)-3-Methyl-2-oxopentanoic acid + Thiamin diphosphate => 2-Methyl-1-hydroxybutyl-ThPP. (S)-3-Methyl-2-oxopentanoic acid + Thiamin diphosphate <=> 2-Methyl-1-hydroxybutyl-ThPP + CO2 (R07603, EC 1.2.4.4). Catalysed by 2-oxoisovalerate dehydrogenase E1 component subunit alpha: pdhA; 2-oxoisovalerate dehydrogenase E1 component: EXE63_20155.
- Enzyme N6-(lipoyl)lysine + 2-Methyl-1-hydroxybutyl-ThPP => [Dihydrolipoyllysine-residue (2-methylpropanoyl)transferase] S-(2-methylbutanoyl)dihydrolipoyllysine + Thiamin diphosphate. 2-Methyl-1-hydroxybutyl-ThPP + Enzyme N6-(lipoyl)lysine <=> [Dihydrolipoyllysine-residue (2-methylpropanoyl)transferase] S-(2-methylbutanoyl)dihydrolipoyllysine + Thiamin diphosphate (R07604, EC 1.2.4.4). Catalysed by 2-oxoisovalerate dehydrogenase E1 component subunit alpha: pdhA; 2-oxoisovalerate dehydrogenase E1 component: EXE63_20155.
- [Dihydrolipoyllysine-residue (2-methylpropanoyl)transferase] S-(2-methylbutanoyl)dihydrolipoyllysine => (S)-2-Methylbutanoyl-CoA + Enzyme N6-(dihydrolipoyl)lysine. (S)-2-Methylbutanoyl-CoA + Enzyme N6-(dihydrolipoyl)lysine <=> CoA + [Dihydrolipoyllysine-residue (2-methylpropanoyl)transferase] S-(2-methylbutanoyl)dihydrolipoyllysine (R03174, EC 2.3.1.168). Catalysed by 2-oxoisovalerate dehydrogenase E2 component (dihydrolipoyl transacylase): EXE63_24780.
- 2-Methylbut-2-enoyl-CoA => (2S,3S)-3-Hydroxy-2-methylbutanoyl-CoA. (2S,3S)-3-Hydroxy-2-methylbutanoyl-CoA <=> 2-Methylbut-2-enoyl-CoA + H2O (R04204, EC 4.2.1.17). Catalysed by enoyl-CoA hydratase: EXE63_24785, EXE63_30490.
- Acetyl-CoA <=> Acetoacetyl-CoA. 2 Acetyl-CoA <=> CoA + Acetoacetyl-CoA (R00238, EC 2.3.1.9). Catalysed by acetyl-CoA C-acetyltransferase: EXE63_23820.
- [Dihydrolipoyllysine-residue (2-methylpropanoyl)transferase] S-(2-methylpropanoyl)dihydrolipoyllysine => 2-Methylpropanoyl-CoA + Enzyme N6-(dihydrolipoyl)lysine. 2-Methylpropanoyl-CoA + Enzyme N6-(dihydrolipoyl)lysine <=> CoA + [Dihydrolipoyllysine-residue (2-methylpropanoyl)transferase] S-(2-methylpropanoyl)dihydrolipoyllysine (R02662, EC 2.3.1.168). Catalysed by 2-oxoisovalerate dehydrogenase E2 component (dihydrolipoyl transacylase): EXE63_24780.
- 2-Methylprop-2-enoyl-CoA => (S)-3-Hydroxyisobutyryl-CoA. 2-Methylprop-2-enoyl-CoA + H2O <=> (S)-3-Hydroxyisobutyryl-CoA (R04224, EC 4.2.1.17). Catalysed by enoyl-CoA hydratase: EXE63_24785, EXE63_30490.
- (S)-3-Hydroxyisobutyrate <=> (S)-Methylmalonate semialdehyde. (S)-3-Hydroxyisobutyrate + NAD+ <=> (S)-Methylmalonate semialdehyde + NADH + H+ (R05066, EC 1.1.1.31). Catalysed by 3-hydroxyisobutyrate dehydrogenase: mmsB (EXE63_09130).
- (S)-Methylmalonate semialdehyde => Methylmalonate. (S)-Methylmalonate semialdehyde + NAD+ + H2O <=> Methylmalonate + NADH + H+ (R03869, EC 1.2.1.3). Catalysed by aldehyde dehydrogenase (NAD+): EXE63_03450, EXE63_13610, EXE63_15890, EXE63_19455, EXE63_29450.
- 3-Methylcrotonyl-CoA <=> 3-Hydroxyisovaleryl-CoA. 3-Hydroxyisovaleryl-CoA <=> 3-Methylcrotonyl-CoA + H2O (R04137, EC 4.2.1.17). Catalysed by enoyl-CoA hydratase: EXE63_24785, EXE63_30490.
- L-3-Aminoisobutanoate <=> (S)-Methylmalonate semialdehyde. L-3-Aminoisobutanoate + 2-Oxoglutarate <=> (S)-Methylmalonate semialdehyde + L-Glutamate (R04188, EC 2.6.1.22). Catalysed by 4-aminobutyrate aminotransferase / (S)-3-amino-2-methylpropionate transaminase / 5-aminovalerate transaminase: gabT (EXE63_31390).

The pathway described above: Valine, leucine and isoleucine degradation - Mycolicibacterium frederiksbergense
KEGG pathway mfre00280
Class: Metabolism > Amino acid metabolism
